Organism: Amycolatopsis sulphurea. Proteins placed by automatic annotation (unreviewed entries).

Sub-pathway: pyridoxal 5'-phosphate from pyridoxine 5'-phosphate
Step 1 of 1: pyridoxal 5'-phosphate synthase (EC 1.4.3.5). Genes: pdxH (ATK36_4167, A0A2A9FE38)
  pyridoxine 5'-phosphate + O2 = pyridoxal 5'-phosphate + H2O2 [RHEA:15149]
  pyridoxamine 5'-phosphate + O2 + H2O = pyridoxal 5'-phosphate + H2O2 + NH4(+) [RHEA:15817]

Pathway: pyridoxal 5'-phosphate salvage (cofactor metabolism) in Amycolatopsis sulphurea.
